Biosynthesis of unsaturated fatty acids - Pectobacterium araliae
KEGG pathway parl01040
Organism: Pectobacterium araliae (Prokaryotes > Bacteria > Enterobacteria > Pectobacterium)
Projected from a reference pathway through KEGG orthologs, so not all of it need apply to this organism.
Only part of this genome's gene assignments is listed here.
Class: Metabolism > Lipid metabolism

[Reactions]
  Palmitoyl-CoA => Hexadecanoic acid. Palmitoyl-CoA + H2O <=> CoA + Hexadecanoic acid (R01274, EC 3.1.2.20, 3.1.2.-). Catalysed by acyl-CoA thioesterase II: tesB (PEC302110_10430); acyl-CoA thioesterase: yciA (PEC302110_19870).
